Pathway: Homologous recombination - Sulfuricaulis limicola
KEGG pathway slim03440
Organism: Sulfuricaulis limicola (Prokaryotes > Bacteria > other Gammaproteobacteria > Sulfuricaulis)
Derived from the reference map by orthology, which does not show that the pathway is active here.
Class: Genetic Information Processing > Replication and repair

Homologous recombination (HR) is essential for the accurate repair of DNA double-strand breaks (DSBs), potentially lethal lesions. HR takes place in the late S-G2 phase of the cell cycle and involves the generation of a single-stranded region of DNA, followed by strand invasion, formation of a Holliday junction, DNA synthesis using the intact strand as a template, branch migration and resolution. It is investigated that RecA/Rad51 family proteins play a central role. The breast cancer susceptibility protein Brca2 and the RecQ helicase BLM (Bloom syndrome mutated) are tumor suppressors that maintain genome integrity, at least in part, through HR.

## Genes
- SCL_1467: ssDNA exonuclease RecJ [K07462; EC 3.1.-.-]
- SCL_2267: single-stranded DNA-binding protein [K03111]
- SCL_1521: DNA repair protein RecO [K03584]
- SCL_1656: recombinase RecR [K06187]
- SCL_1739: recombinase RecA [K03553]
- SCL_2771: DNA polymerase I [K02335; EC 2.7.7.7]
- SCL_2255: ATP-dependent DNA helicase RuvA [K03550]
- SCL_2254: ATP-dependent DNA helicase RuvB [K03551; EC 5.6.2.4]
- SCL_2256: crossover junction endodeoxyribonuclease RuvC [K01159; EC 3.1.21.10]
- SCL_0116: ATP-dependent DNA helicase RecG [K03655; EC 5.6.2.4]
- SCL_1552: DNA polymerase III subunit alpha [K02337; EC 2.7.7.7]
- SCL_0002: DNA polymerase III subunit beta [K02338; EC 2.7.7.7]
- SCL_1658: DNA polymerase III subunit gamma/tau [K02343; EC 2.7.7.7]
- SCL_0732: DNA polymerase III subunit delta [K02340; EC 2.7.7.7]
- SCL_1377: DNA polymerase III subunit delta' [K02341; EC 2.7.7.7]
- SCL_1856: DNA polymerase III subunit epsilon [K02342; EC 2.7.7.7]
- SCL_2202: DNA polymerase III subunit epsilon [K02342; EC 2.7.7.7]
- SCL_0878: DNA polymerase III subunit chi [K02339; EC 2.7.7.7]
- SCL_0085: primosomal protein N' [K04066; EC 5.6.2.4]
